A KEGG organism pathway
Organism: Tarenaya hassleriana (spider flower) (Eukaryotes > Plants > Eudicots > Caper family)
Derived from the reference map by orthology, which does not show that the pathway is active here.

Reaction sequence 1
Step 1: L-Aspartate => 4-Phospho-L-aspartate. ATP + L-Aspartate <=> ADP + 4-Phospho-L-aspartate (R00480, EC 2.7.2.4). Catalysed by aspartate kinase: 104807352, 104825579; bifunctional aspartokinase / homoserine dehydrogenase 1: 104812709, 104812911.
Step 2: 4-Phospho-L-aspartate => L-Aspartate 4-semialdehyde. L-Aspartate 4-semialdehyde + Orthophosphate + NADP+ <=> 4-Phospho-L-aspartate + NADPH + H+ (R02291, EC 1.2.1.11). Catalysed by aspartate-semialdehyde dehydrogenase: 104805088, 104824123.
Step 3: L-Aspartate 4-semialdehyde <=> L-Homoserine. L-Homoserine + NAD+ <=> L-Aspartate 4-semialdehyde + NADH + H+ (R01773, EC 1.1.1.3). Catalysed by bifunctional aspartokinase / homoserine dehydrogenase 1: 104812709, 104812911. Alternatively: L-Homoserine + NADP+ <=> L-Aspartate 4-semialdehyde + NADPH + H+ (R01775, EC 1.1.1.3). Catalysed by bifunctional aspartokinase / homoserine dehydrogenase 1: 104812709, 104812911.
Step 4: L-Homoserine => O-Phospho-L-homoserine. ATP + L-Homoserine <=> ADP + O-Phospho-L-homoserine (R01771, EC 2.7.1.39). Catalysed by homoserine kinase: 104807405.
Step 5: O-Phospho-L-homoserine => L-Threonine. O-Phospho-L-homoserine + H2O <=> L-Threonine + Orthophosphate (R01466, EC 4.2.3.1). Catalysed by threonine synthase: 104820013.

Reaction sequence 2
Step 1: 3-Phospho-D-glycerate <=> 3-Phosphonooxypyruvate. 3-Phospho-D-glycerate + NAD+ <=> 3-Phosphonooxypyruvate + NADH + H+ (R01513, EC 1.1.1.95). Catalysed by D-3-phosphoglycerate dehydrogenase / 2-oxoglutarate reductase: 104804388, 104807246, 104814757, 104819558, 104825375.
Step 2: 3-Phosphonooxypyruvate <=> O-Phospho-L-serine. O-Phospho-L-serine + 2-Oxoglutarate <=> 3-Phosphonooxypyruvate + L-Glutamate (R04173, EC 2.6.1.52). Catalysed by phosphoserine aminotransferase: 104807434, 104819724.
Step 3: O-Phospho-L-serine => L-Serine. O-Phospho-L-serine + H2O <=> L-Serine + Orthophosphate (R00582, EC 3.1.3.3). Catalysed by phosphoserine phosphatase: 104812106.

Reaction sequence 3
Step 1: Choline => Betaine aldehyde. Choline + Oxygen + 2 Reduced ferredoxin + 2 H+ <=> Betaine aldehyde + 2 H2O + 2 Oxidized ferredoxin (R07409, EC 1.14.15.7). Catalysed by choline monooxygenase: 104814643.
Step 2: Betaine aldehyde => Betaine. Betaine aldehyde + NAD+ + H2O <=> Betaine + NADH + 2 H+ (R02565, EC 1.2.1.8). Catalysed by betaine-aldehyde dehydrogenase: 104817887, 104818220, 104821472; aldehyde dehydrogenase family 7 member A1: 104815620. Alternatively: Betaine aldehyde + NADP+ + H2O <=> Betaine + NADPH + 2 H+ (R02566, EC 1.2.1.8). Catalysed by betaine-aldehyde dehydrogenase: 104817887, 104818220, 104821472; aldehyde dehydrogenase family 7 member A1: 104815620.

Reaction sequence 4
Step 1: Glycine + Lipoylprotein <=> [Protein]-S8-aminomethyldihydrolipoyllysine + CO2 (R03425, EC 1.4.4.2). Catalysed by glycine cleavage system P protein (glycine dehydrogenase): 104799166, 104803730.
Step 2: [Protein]-S8-aminomethyldihydrolipoyllysine + Tetrahydrofolate <=> Dihydrolipoylprotein + 5,10-Methylenetetrahydrofolate + Ammonia (R04125, EC 2.1.2.10). Catalysed by glycine cleavage system T protein (aminomethyltransferase): 104809494.
Step 3: Dihydrolipoylprotein => Lipoylprotein. Dihydrolipoylprotein + NAD+ <=> Lipoylprotein + NADH + H+ (R03815, EC 1.8.1.4). Catalysed by dihydrolipoyl dehydrogenase: 104818858, 104820298, 104820322, 104821792.
Step 4: From the substrate of step 2: Glycine + Tetrahydrofolate => Ammonia + 5,10-Methylenetetrahydrofolate. Glycine + Tetrahydrofolate + NAD+ <=> 5,10-Methylenetetrahydrofolate + Ammonia + CO2 + NADH + H+ (R01221, EC 1.4.1.27). Catalysed by glycine cleavage system P protein (glycine dehydrogenase): 104799166, 104803730; dihydrolipoyl dehydrogenase: 104818858, 104820298, 104820322, 104821792; glycine cleavage system T protein (aminomethyltransferase): 104809494; glycine cleavage system H protein: 104798552, 104807965, 104811556, 104812706, 104812750.

Reaction sequence 5 (genes listed for only part of it)
Step 1: Betaine => N,N-Dimethylglycine. Reaction R13016. No gene is listed for this step.
Step 2: N,N-Dimethylglycine => Sarcosine. Reaction R01564 or R01565 or R13028. No gene is listed for this step.
Step 3: Sarcosine => Glycine. Sarcosine + H2O + Oxygen <=> Glycine + Formaldehyde + Hydrogen peroxide (R00610, EC 1.5.3.1). Catalysed by sarcosine oxidase / L-pipecolate oxidase: 104819936.
Step 4: Glycine <=> L-Serine. 5,10-Methylenetetrahydrofolate + Glycine + H2O <=> Tetrahydrofolate + L-Serine (R00945, EC 2.1.2.1). Catalysed by glycine hydroxymethyltransferase: 104798675, 104799847, 104800174, 104804798, 104806802, 104807662, 104816961, 104823505, 104824922.
Step 5: L-Serine => Pyruvate. L-Serine <=> Pyruvate + Ammonia (R00220, EC 4.3.1.19). Catalysed by threonine dehydratase: 104816384, 104823221.

Further reactions
  L-Threonine <=> Glycine. L-Threonine <=> Glycine + Acetaldehyde (R00751, EC 4.1.2.48). Catalysed by threonine aldolase: 104799712, 104823762.
  Aminoacetone => Methylglyoxal. Aminoacetone + H2O + Oxygen <=> Methylglyoxal + Ammonia + Hydrogen peroxide (R02529, EC 1.4.3.21). Catalysed by primary-amine oxidase: 104803024, 104808311, 104808537, 104809263, 104813836, 104814034, 104818423.
  Glycine <=> Glyoxylate. Glycine + 2-Oxoglutarate <=> Glyoxylate + L-Glutamate (R00372, EC 2.6.1.4, 2.6.1.44). Catalysed by alanine-glyoxylate transaminase / (R)-3-amino-2-methylpropionate-pyruvate transaminase: 104806625, 104807714, 104816171, 104823364; alanine-glyoxylate transaminase / serine-glyoxylate transaminase / serine-pyruvate transaminase: 104826484; glutamate--glyoxylate aminotransferase: 104822983.
  Glycine <=> L-Allothreonine. L-Allothreonine <=> Glycine + Acetaldehyde (R06171, EC 4.1.2.48). Catalysed by threonine aldolase: 104799712, 104823762.
  L-Threonine => 2-Oxobutanoate. L-Threonine <=> 2-Oxobutanoate + Ammonia (R00996, EC 4.3.1.19). Catalysed by threonine dehydratase: 104816384, 104823221.
  L-Serine <=> Hydroxypyruvate. L-Serine + Pyruvate <=> Hydroxypyruvate + L-Alanine (R00585, EC 2.6.1.51). Catalysed by alanine-glyoxylate transaminase / serine-glyoxylate transaminase / serine-pyruvate transaminase: 104826484.
  L-Serine <=> Glycine. L-Serine + Glyoxylate <=> Hydroxypyruvate + Glycine (R00588, EC 2.6.1.45). Catalysed by alanine-glyoxylate transaminase / serine-glyoxylate transaminase / serine-pyruvate transaminase: 104826484.
  L-Serine <=> D-Serine (R00589, EC 5.1.1.18). Catalysed by serine racemase: 104806384.
  L-Serine => L-Tryptophan. L-Serine + Indoleglycerol phosphate <=> L-Tryptophan + D-Glyceraldehyde 3-phosphate + H2O (R02722, EC 4.2.1.20). Catalysed by tryptophan synthase alpha chain: 104804695, 104824174, 104825984; tryptophan synthase beta chain: 104813419, 104817648, 104818871; tryptophan synthase beta chain: 104823868.
  D-Glycerate <=> Hydroxypyruvate. D-Glycerate + NAD+ <=> Hydroxypyruvate + NADH + H+ (R01388, EC 1.1.1.29, 1.1.1.81). Catalysed by glycerate dehydrogenase: 104807808, 104824763; glyoxylate/hydroxypyruvate reductase: 104800424, 104809432, 104817265, 104827621.
  D-Glycerate <=> Hydroxypyruvate. D-Glycerate + NADP+ <=> Hydroxypyruvate + NADPH + H+ (R01392, EC 1.1.1.79, 1.1.1.81). Catalysed by glyoxylate/hydroxypyruvate reductase: 104800424, 104809432, 104817265, 104827621.
  D-Glycerate => 3-Phospho-D-glycerate. ATP + D-Glycerate <=> ADP + 3-Phospho-D-glycerate (R01514, EC 2.7.1.31). Catalysed by D-glycerate 3-kinase: 104808210, 104812476.
  2-Phospho-D-glycerate <=> 3-Phospho-D-glycerate (R01518, EC 5.4.2.11, 5.4.2.12). Catalysed by 2,3-bisphosphoglycerate-dependent phosphoglycerate mutase: 104800160; 2,3-bisphosphoglycerate-independent phosphoglycerate mutase: 104799818, 104803424; 2,3-bisphosphoglycerate-dependent phosphoglycerate mutase: 104821269.

Compounds on the reference map, across all species
CO2; Ammonia; Pyruvate; Glycine; Glyoxylate; L-Aspartate; L-Serine; L-Tryptophan; L-Cysteine; Tetrahydrofolate; 2-Oxobutanoate; Choline; 5,10-Methylenetetrahydrofolate; Hydroxypyruvate; L-Threonine; 3-Phospho-D-glycerate; Sarcosine; D-Glycerate; L-Homoserine; Creatine; 5-Aminolevulinate; L-Aspartate 4-semialdehyde; Methylglyoxal; Betaine aldehyde; Guanidinoacetate; 2-Phospho-D-glycerate; Betaine; D-Serine; 1,3-Diaminopropane; O-Phospho-L-serine; N,N-Dimethylglycine; O-Phospho-L-homoserine; [Protein]-S8-aminomethyldihydrolipoyllysine; Aminoacetone; Lipoylprotein; L-Cystathionine; Phosphatidylserine; Dihydrolipoylprotein; 4-Phospho-L-aspartate; (R)-1-Aminopropan-2-ol; 3-Phosphonooxypyruvate; L-2,4-Diaminobutanoate; L-2-Amino-3-oxobutanoic acid; L-Allothreonine; Ectoine; N(gamma)-Acetyldiaminobutyrate; 5-Hydroxyectoine; N(alpha)-Acetyl-L-2,4-diaminobutyrate

The pathway described above: Glycine, serine and threonine metabolism - Tarenaya hassleriana (spider flower)
KEGG pathway thj00260
Class: Metabolism > Amino acid metabolism

Serine is derived from 3-phospho-D-glycerate, an intermediate of glycolysis, and glycine is derived from serine. Threonine is an essential amino acid, which animals cannot synthesize. In bacteria and plants, threonine is derived from aspartate.

Modules complete in this genome
  Serine biosynthesis, glycerate-3P => serine (M00020)
  Threonine biosynthesis, aspartate => homoserine => threonine (M00018)
  Betaine biosynthesis, choline => betaine (M00555)
  Glycine cleavage system (M00621)

Related pathways
  Glycolysis / Gluconeogenesis; Citrate cycle (TCA cycle); Purine metabolism; Alanine, aspartate and glutamate metabolism; Cysteine and methionine metabolism; Valine, leucine and isoleucine biosynthesis; Lysine biosynthesis; Arginine and proline metabolism; Cyanoamino acid metabolism; D-Amino acid metabolism; Glycerophospholipid metabolism; Sphingolipid metabolism; Pyruvate metabolism; Glyoxylate and dicarboxylate metabolism; Propanoate metabolism; Porphyrin metabolism; Sulfur metabolism
